Lipoprotein biosynthesis (signal peptide cleavage) in Haliangium ochraceum DSM 14365

Class: Protein modification. Proteins placed by automatic annotation (unreviewed entries).

Other members. Genes: lspA (Hoch_4493, D0LNT1)
